Organism: Microlunatus elymi. Proteins placed by automatic annotation (unreviewed entries).

Sub-pathway: (S)-malate from fumarate
Step 1 of 1: fumarate hydratase (EC 4.2.1.2). Genes: fumC (FOE78_20000, A0A516Q3C2)
  (S)-malate = fumarate + H2O [RHEA:12460]

Sub-pathway: isocitrate from oxaloacetate
Step 1 of 2: citrate synthase (unknown stereospecificity) (EC 2.3.3.16); citrate (Si)-synthase (EC 2.3.3.1). Genes: FOE78_06375 (A0A516PWQ9), FOE78_06230 (A0A516Q5G5)
  oxaloacetate + acetyl-CoA + H2O = citrate + CoA + H(+) [RHEA:16845]
Step 2 of 2: aconitate hydratase (EC 4.2.1.3). Genes: FOE78_12390 (A0A516Q057)
  citrate = D-threo-isocitrate [RHEA:10336]

Sub-pathway: succinyl-CoA from 2-oxoglutarate (dehydrogenase route)
Step 1 of 1: dihydrolipoyllysine-residue succinyltransferase (EC 2.3.1.61); oxoglutarate dehydrogenase (succinyl-transferring) (EC 1.2.4.2). Genes: FOE78_15115 (A0A516Q0Y1)
  N(6)-[(R)-dihydrolipoyl]-L-lysyl-[protein] + succinyl-CoA = N(6)-[(R)-S(8)-succinyldihydrolipoyl]-L-lysyl-[protein] + CoA [RHEA:15213]
  N(6)-[(R)-lipoyl]-L-lysyl-[protein] + 2-oxoglutarate + H(+) = N(6)-[(R)-S(8)-succinyldihydrolipoyl]-L-lysyl-[protein] + CO2 [RHEA:12188]

Sub-pathway: succinate from succinyl-CoA (ligase route)
Step 1 of 1: succinate--CoA ligase (ADP-forming) (EC 6.2.1.5); succinate--CoA ligase (GDP-forming) (EC 6.2.1.4). Genes: sucC (FOE78_06635, A0A516PWR5), sucD (FOE78_06640, A0A516PWS0)
  succinate + ATP + CoA = succinyl-CoA + ADP + phosphate [RHEA:17661]
  GTP + succinate + CoA = succinyl-CoA + GDP + phosphate [RHEA:22120]

Not placed at a step:
Other members. Genes: FOE78_06235 (A0A516PWM3)

Pathway: tricarboxylic acid cycle (carbohydrate metabolism) in Microlunatus elymi.
